EMBL GEMs Noviherbaspirillum humi U15: Threonine and Lysine Metabolism
Organism: Noviherbaspirillum humi U15
13 reactions and 18 genes.
The model file names no subsystems; reactions are grouped by the subsystem or pathway that their identifiers have in BiGG, VMH, KEGG or MetaCyc, so a group may be only a fragment of its pathway.

reaction | equation | compartment | EC | gene rule | PMID
ASAD: Aspartate-semialdehyde dehydrogenase | L-Aspartate 4-semialdehyde + NADP+ + Phosphate ⇌ 4-Phospho-L-aspartate + H+ + NADPH | cytosol | 1.2.1.11 | WP_089401027.1 | -
ASPK: Aspartate kinase | L-Aspartate + ATP ⇌ 4-Phospho-L-aspartate + ADP | cytosol | 2.7.2.4 | WP_089398935.1 | -
ATHRDHr: L-allo-threonine dehydrogenase | L-Allo-threonine + NADP+ ⇌ L-2-Amino-3-oxobutanoate + H+ + NADPH | cytosol | 1.1.1.381 | WP_089398077.1 or WP_089400140.1 | -
DHDPS: Dihydrodipicolinate synthase | L-Aspartate 4-semialdehyde + Pyruvate → 2,3-Dihydrodipicolinate + H+ + 2 H2O | cytosol | - | WP_089397964.1 or WP_089400594.1 or WP_089400979.1 | -
DHDPRy: Dihydrodipicolinate reductase (NADPH) | 2,3-Dihydrodipicolinate + H+ + NADPH → NADP+ + 2,3,4,5-Tetrahydrodipicolinate | cytosol | 1.3.1.26 | WP_089398351.1 | -
THDPS: Tetrahydrodipicolinate succinylase | H2O + Succinyl-CoA + 2,3,4,5-Tetrahydrodipicolinate → CoA + N-Succinyl-2-L-amino-6-oxoheptanedioate | cytosol | 2.3.1.117 | WP_089397458.1 or WP_089399471.1 | -
SDPTA: Succinyldiaminopimelate transaminase | 2-Oxoglutarate + N-Succinyl-LL-2,6-diaminoheptanedioate ⇌ L-Glutamate + N-Succinyl-2-L-amino-6-oxoheptanedioate | cytosol | 2.6.1.17 | WP_089399472.1 | -
HSK: Homoserine kinase | ATP + L-Homoserine → ADP + H+ + O-Phospho-L-homoserine | cytosol | 2.7.1.39 | WP_089401283.1 | -
THRS: Threonine synthase | H2O + O-Phospho-L-homoserine → Phosphate + L-Threonine | cytosol | 4.2.3.1 | WP_089397930.1 | -
SDPDS: Succinyl-diaminopimelate desuccinylase | H2O + N-Succinyl-LL-2,6-diaminoheptanedioate → LL-2,6-Diaminoheptanedioate + Succinate | cytosol | 3.5.1.18 | WP_089399468.1 | -
DAPE: Diaminopimelate epimerase | LL-2,6-Diaminoheptanedioate ⇌ Meso-2,6-Diaminoheptanedioate | cytosol | 5.1.1.7 | WP_089397628.1 | -
DAPDC: Diaminopimelate decarboxylase | Meso-2,6-Diaminoheptanedioate + H+ → CO2 + L-Lysine | cytosol | 4.1.1.20 | WP_089399602.1 or WP_089400464.1 | -
LYSDC: Lysine decarboxylase | H+ + L-Lysine → 1,5-Diaminopentane + CO2 | cytosol | 4.1.1.18 | WP_089398031.1 | -